Valine, leucine and isoleucine biosynthesis - Chryseobacterium indologenes
KEGG pathway cio00290
Organism: Chryseobacterium indologenes (Prokaryotes > Bacteria > Bacteroidota > Chryseobacterium)
Projected from a reference pathway through KEGG orthologs, so not all of it need apply to this organism.
Class: Metabolism > Amino acid metabolism

[Valine/isoleucine biosynthesis, pyruvate => valine / 2-oxobutanoate => isoleucine (module M00019, complete in this genome)]
(1) Pyruvate => (S)-2-Acetolactate. (S)-2-Acetolactate + CO2 <=> 2 Pyruvate (R00226, EC 2.2.1.6). Catalysed by acetolactate synthase I/II/III large subunit: ilvB (CEQ15_01465); acetolactate synthase I/III small subunit: CEQ15_01470.
(2) (S)-2-Acetolactate <=> 3-Hydroxy-3-methyl-2-oxobutanoic acid (R05071, EC 1.1.1.86). Catalysed by ketol-acid reductoisomerase: ilvC (CEQ15_01475).
(3) 3-Hydroxy-3-methyl-2-oxobutanoic acid <=> (R)-2,3-Dihydroxy-3-methylbutanoate. (R)-2,3-Dihydroxy-3-methylbutanoate + NADP+ <=> 3-Hydroxy-3-methyl-2-oxobutanoic acid + NADPH + H+ (R04440, EC 1.1.1.86). Catalysed by ketol-acid reductoisomerase: ilvC.
  Alternative to steps 2-3: (S)-2-Acetolactate => (R)-2,3-Dihydroxy-3-methylbutanoate. (R)-2,3-Dihydroxy-3-methylbutanoate + NADP+ <=> (S)-2-Acetolactate + NADPH + H+ (R04439, EC 1.1.1.86). Catalysed by ketol-acid reductoisomerase: ilvC.
(4) (R)-2,3-Dihydroxy-3-methylbutanoate => 3-Methyl-2-oxobutanoic acid. (R)-2,3-Dihydroxy-3-methylbutanoate <=> 3-Methyl-2-oxobutanoic acid + H2O (R04441, EC 4.2.1.9). Catalysed by dihydroxy-acid dehydratase: ilvD (CEQ15_01460).
(5) 3-Methyl-2-oxobutanoic acid => L-Valine. L-Valine + 2-Oxoglutarate <=> 3-Methyl-2-oxobutanoic acid + L-Glutamate (R01214, EC 2.6.1.42). Catalysed by branched-chain amino acid aminotransferase: ilvE (CEQ15_01455), CEQ15_04785.
(6) New starting compound: 2-Oxobutanoate => (S)-2-Aceto-2-hydroxybutanoate. Pyruvate + 2-Oxobutanoate <=> (S)-2-Aceto-2-hydroxybutanoate + CO2 (R08648, EC 2.2.1.6). Catalysed by acetolactate synthase I/II/III large subunit: ilvB; acetolactate synthase I/III small subunit: CEQ15_01470.
(7) (S)-2-Aceto-2-hydroxybutanoate <=> (R)-3-Hydroxy-3-methyl-2-oxopentanoate (R05069, EC 1.1.1.86). Catalysed by ketol-acid reductoisomerase: ilvC.
(8) (R)-3-Hydroxy-3-methyl-2-oxopentanoate <=> (R)-2,3-Dihydroxy-3-methylpentanoate. (R)-2,3-Dihydroxy-3-methylpentanoate + NADP+ <=> (R)-3-Hydroxy-3-methyl-2-oxopentanoate + NADPH + H+ (R05068, EC 1.1.1.86). Catalysed by ketol-acid reductoisomerase: ilvC.
(9) (R)-2,3-Dihydroxy-3-methylpentanoate => (S)-3-Methyl-2-oxopentanoic acid. (R)-2,3-Dihydroxy-3-methylpentanoate <=> (S)-3-Methyl-2-oxopentanoic acid + H2O (R05070, EC 4.2.1.9). Catalysed by dihydroxy-acid dehydratase: ilvD.
(10) (S)-3-Methyl-2-oxopentanoic acid => L-Isoleucine. L-Isoleucine + 2-Oxoglutarate <=> (S)-3-Methyl-2-oxopentanoic acid + L-Glutamate (R02199, EC 2.6.1.42). Catalysed by branched-chain amino acid aminotransferase: ilvE, CEQ15_04785.

[Leucine biosynthesis, 2-oxoisovalerate => 2-oxoisocaproate (module M00432, complete in this genome)]
(1) 3-Methyl-2-oxobutanoic acid + Acetyl-CoA => alpha-Isopropylmalate. alpha-Isopropylmalate + CoA <=> Acetyl-CoA + 3-Methyl-2-oxobutanoic acid + H2O (R01213, EC 2.3.3.13). Catalysed by 2-isopropylmalate synthase: CEQ15_06110.
(2) alpha-Isopropylmalate <=> (2R,3S)-3-Isopropylmalate. alpha-Isopropylmalate <=> 2-Isopropylmaleate + H2O (R03968, EC 4.2.1.33). Catalysed by 3-isopropylmalate/(R)-2-methylmalate dehydratase large subunit: leuC (CEQ15_06115); 3-isopropylmalate/(R)-2-methylmalate dehydratase small subunit: leuD (CEQ15_06120). Then: (2R,3S)-3-Isopropylmalate <=> 2-Isopropylmaleate + H2O (R04001, EC 4.2.1.33). Catalysed by 3-isopropylmalate/(R)-2-methylmalate dehydratase large subunit: leuC; 3-isopropylmalate/(R)-2-methylmalate dehydratase small subunit: leuD.
(3) (2R,3S)-3-Isopropylmalate => 4-Methyl-2-oxopentanoate. (2R,3S)-3-Isopropylmalate + NAD+ <=> (2S)-2-Isopropyl-3-oxosuccinate + NADH + H+ (R04426, EC 1.1.1.85). Catalysed by 3-isopropylmalate dehydrogenase: leuB (CEQ15_06125). Then: 4-Methyl-2-oxopentanoate + CO2 <=> (2S)-2-Isopropyl-3-oxosuccinate (R01652). Non-enzymatic.

[Isoleucine biosynthesis, pyruvate => 2-oxobutanoate (module M00535, partly present)]
(1) Pyruvate => (R)-2-Methylmalate. Reaction R07399. No gene is listed for this step.
(2) (R)-2-Methylmalate => 2-Methylmaleate. (R)-2-Methylmalate <=> 2-Methylmaleate + H2O (R03896, EC 4.2.1.35). Catalysed by 3-isopropylmalate/(R)-2-methylmalate dehydratase large subunit: leuC; 3-isopropylmalate/(R)-2-methylmalate dehydratase small subunit: leuD.
(3) 2-Methylmaleate => D-erythro-3-Methylmalate. 2-Methylmaleate + H2O <=> D-erythro-3-Methylmalate (R03898, EC 4.2.1.35). Catalysed by 3-isopropylmalate/(R)-2-methylmalate dehydratase large subunit: leuC; 3-isopropylmalate/(R)-2-methylmalate dehydratase small subunit: leuD.
(4) D-erythro-3-Methylmalate => 2-Oxobutanoate. 2-Oxobutanoate + CO2 + NADH + H+ <=> D-erythro-3-Methylmalate + NAD+ (R00994, EC 1.1.1.85). Catalysed by 3-isopropylmalate dehydrogenase: leuB.

[Further reactions]
  L-Threonine => 2-Oxobutanoate. L-Threonine <=> 2-Oxobutanoate + Ammonia (R00996, EC 4.3.1.19). Catalysed by threonine dehydratase: CEQ15_01480.
  L-Leucine <=> 4-Methyl-2-oxopentanoate. L-Leucine + 2-Oxoglutarate <=> 4-Methyl-2-oxopentanoate + L-Glutamate (R01090, EC 2.6.1.42). Catalysed by branched-chain amino acid aminotransferase: ilvE, CEQ15_04785.

[Modules complete in this genome]
  Valine/isoleucine biosynthesis, pyruvate => valine / 2-oxobutanoate => isoleucine (M00019)
  Isoleucine biosynthesis, threonine => 2-oxobutanoate => isoleucine (M00570)
  Leucine biosynthesis, 2-oxoisovalerate => 2-oxoisocaproate (M00432)
